Citric acid cycle in Muribaculum intestinale YL27
Subsystem of AGORA2 Muribaculum intestinale YL27, a genome-scale metabolic model of Muribaculum intestinale YL27, version 2.01. It holds 10 reactions and 12 genes.
Reactions are grouped by the subsystem they have in other AGORA2 strains.

reaction | equation | compartment | EC | gene rule | PMID
2-oxoglutarate synthase (rev) | Carbon dioxide + Reduced ferredoxin + Succinyl-CoA ⇌ 2-Oxoglutarate + Coenzyme A + Oxidized ferredoxin + proton | cytoplasm | 1.2.7.3 | ADH68_RS12885 or ADH68_RS01525 or ADH68_RS01535 or ADH68_RS12880 or ADH68_RS01530 or ADH68_RS01520 | -
succinate dehyrdogenase | Flavin adenine dinucleotide reduced + Ubiquinone-8 ⇌ Flavin adenine dinucleotide oxidized + Ubiquinol-8 | cytoplasm | 1.3.99.1 | ADH68_RS03390 and ADH68_RS03385 | -
fumarate reductase | Fumarate + Menaquinol 8 → Menaquinone 8 + Succinate | cytoplasm | 1.3.99.1 | ADH68_RS03390 or (ADH68_RS03385 and ADH68_RS03390) | -
succinate dehydrogenase | Flavin adenine dinucleotide oxidized + Succinate ⇌ Flavin adenine dinucleotide reduced + Fumarate | cytoplasm | 1.3.5.2 | unknown gene and ADH68_RS03390 and ADH68_RS03385 | -
fumarate reductase | 2-Demethylmenaquinol 8 + Fumarate → 2-Demethylmenaquinone 8 + Succinate | cytoplasm | 1.3.99.1 | ADH68_RS03390 or (ADH68_RS03385 and ADH68_RS03390) | -
succinate dehydrogenase (irreversible) | Ubiquinone-8 + Succinate → Fumarate + Ubiquinol-8 | cytoplasm | 1.3.5.2 | ADH68_RS03390 or (ADH68_RS03390 and ADH68_RS03385) | -
fumarate reductase | Fumarate + Ubiquinol-8 → Ubiquinone-8 + Succinate | cytoplasm | 1.3.99.1 | - | -
Fumarase | Fumarate + Water ⇌ L-malate | cytoplasm | 4.2.1.2 | ADH68_RS07350 | -
Malate Dehydrogenase | L-malate + Nicotinamide adenine dinucleotide ⇌ proton + Nicotinamide adenine dinucleotide - reduced + Oxaloacetate | cytoplasm | 1.1.1.299, 1.1.1.37 | ADH68_RS08075 or ADH68_RS12555 | -
phosphoenolpyruvate carboxykinase | ATP + Oxaloacetate → ADP + Carbon dioxide + Phosphoenolpyruvate | cytoplasm | 4.1.1.49 | ADH68_RS04745 | -